Pinene, camphor and geraniol degradation - Hyphomicrobium nitrativorans
KEGG pathway hni00907
Organism: Hyphomicrobium nitrativorans (Prokaryotes > Bacteria > Alphaproteobacteria > Hyphomicrobium)
Derived from the reference map by orthology, which does not show that the pathway is active here.
Class: Metabolism > Metabolism of terpenoids and polyketides

[Reactions]
(2E)-5-Methylhexa-2,4-dienoyl-CoA => 3-Hydroxy-5-methylhex-4-enoyl-CoA. (2E)-5-Methylhexa-2,4-dienoyl-CoA + H2O <=> 3-Hydroxy-5-methylhex-4-enoyl-CoA (R08093, EC 4.2.1.17). Catalysed by enoyl-CoA hydratase: W911_00745; 3-hydroxyacyl-CoA dehydrogenase / enoyl-CoA hydratase / 3-hydroxybutyryl-CoA epimerase: W911_11555.
3-Hydroxy-5-methylhex-4-enoyl-CoA => 5-Methyl-3-oxo-4-hexenoyl-CoA. 3-Hydroxy-5-methylhex-4-enoyl-CoA + NAD+ <=> 5-Methyl-3-oxo-4-hexenoyl-CoA + NADH + H+ (R08094, EC 1.1.1.35). Catalysed by 3-hydroxyacyl-CoA dehydrogenase / enoyl-CoA hydratase / 3-hydroxybutyryl-CoA epimerase: W911_11555.
cis-2-Methyl-5-isopropylhexa-2,5-dienoyl-CoA => 3-Hydroxy-2,6-dimethyl-5-methylene-heptanoyl-CoA. cis-2-Methyl-5-isopropylhexa-2,5-dienoyl-CoA + H2O <=> 3-Hydroxy-2,6-dimethyl-5-methylene-heptanoyl-CoA (R06411, EC 4.2.1.17). Catalysed by enoyl-CoA hydratase: W911_00745; 3-hydroxyacyl-CoA dehydrogenase / enoyl-CoA hydratase / 3-hydroxybutyryl-CoA epimerase: W911_11555.
trans-2-Methyl-5-isopropylhexa-2,5-dienoyl-CoA => 3-Hydroxy-2,6-dimethyl-5-methylene-heptanoyl-CoA. trans-2-Methyl-5-isopropylhexa-2,5-dienoyl-CoA + H2O <=> 3-Hydroxy-2,6-dimethyl-5-methylene-heptanoyl-CoA (R06412, EC 4.2.1.17). Catalysed by enoyl-CoA hydratase: W911_00745; 3-hydroxyacyl-CoA dehydrogenase / enoyl-CoA hydratase / 3-hydroxybutyryl-CoA epimerase: W911_11555.
